Pathway: Anthocyanin biosynthesis - Gossypium raimondii
KEGG pathway gra00942
Organism: Gossypium raimondii (Eukaryotes > Plants > Eudicots > Mallow family)
Derived from the reference map by orthology, which does not show that the pathway is active here.
Class: Metabolism > Biosynthesis of other secondary metabolites

Anthocyanidins (aglycones) and anthocyanins (glycosides) are common plant pigments and belong to a structural subclass of flavonoids characterized by a 2-phenylbenzopyrylium unit. They are derived along the flavonoid modification pathways and further separated into three types, pelargonidin, cyanidin, and delphinidin, due to the different number of hydroxyl groups in the phenyl group.

## Reactions
Pelargonidin => Pelargonidin 3-O-glucoside. Pelargonidin + UDP-glucose <=> Pelargonidin 3-O-glucoside + UDP (R06534, EC 2.4.1.115). Catalysed by anthocyanidin 3-O-glucosyltransferase: 105787922.
Cyanidin => Cyanidin 3-O-glucoside. Cyanidin + UDP-glucose <=> Cyanidin 3-O-glucoside + UDP (R06535, EC 2.4.1.115). Catalysed by anthocyanidin 3-O-glucosyltransferase: 105787922.
Delphinidin => Delphinidin 3-O-glucoside. Delphinidin + UDP-glucose <=> Delphinidin 3-O-glucoside + UDP (R06536, EC 2.4.1.115). Catalysed by anthocyanidin 3-O-glucosyltransferase: 105787922.
